Methionine Metabolism in Pseudomonas pachastrellae JCM 12285
Subsystem of EMBL GEMs Pseudomonas pachastrellae JCM 12285, a genome-scale metabolic model of Pseudomonas pachastrellae JCM 12285. It holds 11 reactions and 13 genes.
The model file names no subsystems; reactions are grouped by the subsystem or pathway that their identifiers have in BiGG, VMH, KEGG or MetaCyc, so a group may be only a fragment of its pathway.

reaction | equation | compartment | EC | gene rule | PMID
AHCi: Adenosylhomocysteinase | S-Adenosyl-L-homocysteine + H2O <=> Adenosine + L-Homocysteine | cytosol | 3.3.1.1 | ahcY | -
METS: Methionine synthase | 5-Methyltetrahydrofolate + L-Homocysteine => H+ + L-Methionine + 5,6,7,8-Tetrahydrofolate | cytosol | 2.1.1.13 | metH or metE | -
METAT: Methionine adenosyltransferase | ATP + H2O + L-Methionine => S-Adenosyl-L-methionine + Phosphate + Diphosphate | cytosol | 2.5.1.6 | metK | -
METGL: Methionine g lyase | H2O + L-Methionine => 2-Oxobutanoate + Ammonium + Methanethiol | cytosol | 4.4.1.11 | BM116_RS12525 | -
METOX1s: Methionine oxidation (spontaneous) | Hydrogen peroxide + L-Methionine => H2O + L-Methionine Sulfoxide | cytosol | - | none (spontaneous) | -
METSOXR1: L-methionine-S-oxide reductase | L-Methionine Sulfoxide + Reduced thioredoxin => H2O + L-Methionine + Oxidized thioredoxin | cytosol | 1.8.4.14 | (trxC and WP_083727918.1) or (WP_083727918.1 and trxA) | -
METOX2s: Methionine oxidation 2 (spontaneous) | Hydrogen peroxide + L-Methionine => H2O + L-methionine-R-sulfoxide | cytosol | - | none (spontaneous) | -
METSOXR2: L-methionine-R-sulfoxide reductase | L-methionine-R-sulfoxide + Reduced thioredoxin => H2O + L-Methionine + Oxidized thioredoxin | cytosol | 1.8.4.14 | (trxC and msrB) or (msrB and trxA) | -
METS_1: METS | 5-Methyltetrahydrofolate + L-Homocysteine => L-Methionine + 5,6,7,8-Tetrahydrofolate | cytosol | 2.1.1.13 | metE | -
HSERTA: Homoserine O trans acetylase | Acetyl-CoA + L-Homoserine <=> CoA + O Acetyl L homoserine | cytosol | 2.3.1.31 | BM116_RS05750 or (metX and metW) | -
AHSERL2: O acetylhomoserine  thiol  lyase | Hydrogen sulfide + O Acetyl L homoserine => Acetate + H+ + L-Homocysteine | cytosol | 2.5.1.49 | BM116_RS17525 | -